Pyridoxine 5'-phosphate biosynthesis in Flavobacterium cyanobacteriorum

Class: Cofactor biosynthesis. Proteins placed by automatic annotation (unreviewed entries).

Sub-pathway: pyridoxine 5'-phosphate from D-erythrose 4-phosphate
Step 3 of 5: phosphoserine transaminase (EC 2.6.1.52). Genes: serC (CHU92_13855, A0A255YV00)
  O-phospho-L-serine + 2-oxoglutarate = 3-phosphooxypyruvate + L-glutamate [RHEA:14329]
  4-(phosphooxy)-L-threonine + 2-oxoglutarate = (R)-3-hydroxy-2-oxo-4-phosphooxybutanoate + L-glutamate [RHEA:16573]
Step 5 of 5: pyridoxine 5'-phosphate synthase (EC 2.6.99.2). Genes: pdxJ (CHU92_08230, A0A255Z990)
  3-amino-2-oxopropyl phosphate + 1-deoxy-D-xylulose 5-phosphate = pyridoxine 5'-phosphate + phosphate + 2 H2O + H(+) [RHEA:15265]
